Porphyrin and chlorophyll metabolism in Muribaculaceae bacterium sp4 (metagenomic species pangenome msp_1546)
Subsystem of Gut microbiome atlas model msp_1546, a genome-scale metabolic model of Muribaculaceae bacterium sp4 (metagenomic species pangenome msp_1546). It holds 21 reactions.
The model file names no subsystems; reactions are grouped by the subsystem or pathway that their identifiers have in BiGG, VMH, KEGG or MetaCyc, so a group may be only a fragment of its pathway.

1. 5-Aminolevulinate hydro-lyase(adding 5-aminolevulinate and (rxn00029), EC 4.2.1.24
   2 5-Aminolevulinate → 2 H2O + H+ + Porphobilinogen  (cytosol)

2. Porphobilinogen ammonia-lyase (polymerizing) (rxn00060), EC 2.5.1.61, 4.3.1.8
   H2O + 4 Porphobilinogen → 4 NH3 + Hydroxymethylbilane  (cytosol)

3. Hydroxymethylbilane hydro-lyase(cyclizing) (rxn02264), EC 4.2.1.75
   Hydroxymethylbilane ⇌ H2O + UroporphyrinogenIII  (cytosol)

4. S-Adenosyl-L-methionine:uroporphyrin-III C-methyltransferase (rxn02287), EC 2.1.1.107
   2 S-Adenosyl-L-methionine + UroporphyrinogenIII ⇌ 2 S-Adenosyl-homocysteine + 2 H+ + Precorrin 2  (cytosol)

5. (S)-4-Amino-5-oxopentanoate 4,5-aminomutase (rxn01629), EC 5.4.3.8
   5-Aminolevulinate ⇌ L-Glutamate1-semialdehyde  (cytosol)

6. L-glutamate-semialdehyde: NADP+ (rxn06591), EC 1.2.1.70
   NADPH + H+ + L-Glutamyl-tRNA-Glu ⇌ NADP + L-Glutamate1-semialdehyde + tRNA-Glu  (cytosol)

7. L-Glutamate:tRNA(Glu) ligase (AMP-forming) (rxn06937), EC 6.1.1.17, 6.1.1.24
   ATP + L-Glutamate + H+ + tRNA-Glu → PPi + AMP + L-Glutamyl-tRNA-Glu  (cytosol)

8. S-Adenosyl-L-methionine:uroporphyrin-III C-methyltransferase (rxn02056), EC 4.99.1.4
   2 H+ + Siroheme → Sirohydrochlorin + Fe2+  (cytosol)

9. S-Adenosyl-L-methionine:uroporphyrin-III C-methyltransferase (rxn02774), EC 1.3.1.76, 2.1.1.107
   NADH + H+ + Sirohydrochlorin → NAD + Precorrin 2  (cytosol)

10. Protoporphyrin ferro-lyase (rxn00224), EC 4.99.1.1
   Protoporphyrin + Fe2+ → Heme + 2 H+  (cytosol)

11. Nicotinate-nucleotide:dimethylbenzimidazole (rxn02897), EC 2.4.2.21
   Nicotinate ribonucleotide + Dimethylbenzimidazole ⇌ H+ + Niacin + alpha-Ribazole 5'-phosphate  (cytosol)

12. alpha-ribazole 5-phosphate phosphatase (rxn03150), EC 3.1.3.73
   H2O + alpha-Ribazole 5'-phosphate → Phosphate + H+ + alpha-Ribazole  (cytosol)

13. Adenosylcobalamin 5'-phosphate synthase (rxn03538), EC 2.7.8.26
   alpha-Ribazole + Adenosylcobinamide-GDP ⇌ GMP + Calomide  (cytosol)

14. cob(I)alamin adenosyltransferase (rxn08194), EC 2.5.1.17
   ATP + Cbl ⇌ Calomide + Triphosphate  (cytosol)

15. ATP:cob(I)yrinic acid-a,c-diamide Cobeta-adenosyltransferase (rxn03535), EC 2.5.1.17
   Triphosphate + Adenosyl cobyrinate diamide → ATP + Cob(I)yrinate diamide  (cytosol)

16. ATP:cobinamide Cobeta-adenosyltransferase (rxn05029), EC 2.5.1.17
   Triphosphate + Adenosyl cobinamide → ATP + Cobinamide  (cytosol)

17. sirohydrochlorin cobalt-lyase (rxn04045), EC 4.99.1.3
   Cobalt-precorrin 2 → 2 H+ + Co2+ + Sirohydrochlorin  (cytosol)

18. L-threonine-O-3-phosphate carboxy-lyase (rxn04385), EC 4.1.1.81
   H+ + L-Threonine phosphate → CO2 + (R)-1-Aminopropan-2-yl phosphate  (cytosol)

19. adenosylcobyric acid:(R)-1-aminopropan-2-yl phosphate ligase (rxn04384), EC 6.3.1.10
   ATP + (R)-1-Aminopropan-2-yl phosphate + Adenosylcobyric acid ⇌ ADP + Phosphate + 2 H+ + Adenosyl cobinamide phosphate  (cytosol)

20. coproporphyrinogen-III:S-adenosyl-L-methionine (rxn04704), EC 1.3.99.22
   2 S-Adenosyl-L-methionine + CoproporphyrinogenIII ⇌ 2 CO2 + 2 L-Methionine + ProtoporphyrinogenIX + 2 5'-Deoxyadenosine  (cytosol)

21. adenosylcobyric acid:(R)-1-aminopropan-2-ol ligase (ADP-forming) (rxn05054), EC 6.3.1.10
   ADP + Phosphate + H+ + Adenosyl cobinamide → ATP + 1-Aminopropan-2-ol + Adenosylcobyric acid  (cytosol)